# Systemic lupus erythematosus - Marmota marmota marmota (Alpine marmot)
KEGG pathway mmma05322
Organism: Marmota marmota marmota (Alpine marmot) (Eukaryotes > Animals > Mammals > Rodents)
Projected from a reference pathway through KEGG orthologs, so not all of it need apply to this organism.
Class: Human Diseases > Immune disease

Interactions and regulation (reference wiring, genes placed by orthology)
- Key: -> activation, -| inhibition, => induced expression, =| repressed expression, --- binding, -+- dissociation, ..> indirect effect, -/- lost interaction, ... state change.
- the complex of C1s + C1qa/C1qb/C1qc + C1r -> the complex of 107143751 [C4] + C2
- Cd80/Cd86 -> Cd28
- Cd40lg -> Cd40

Genes
- 107145301: cathepsin G-like [K01319; EC 3.4.21.20]
- 107157229: neutrophil elastase-like [K01327; EC 3.4.21.37]
- C1r (107154925): complement C1r subcomponent [K01330; EC 3.4.21.41]
- C1s (107154926): complement C1s subcomponent [K01331; EC 3.4.21.42]
- C2 (107143589): complement C2 [K01332; EC 3.4.21.43]
- Tnf (107143715): tumor necrosis factor [K03156]
- Cd40 (107136751): tumor necrosis factor receptor superfamily member 5 [K03160]
- Cd40lg (107152535): CD40 ligand isoform X2 [K03161]
- C1qa (107142146): complement C1q subcomponent subunit A isoform X1 [K03986]
- C1qb (107142148): complement C1q subcomponent subunit B [K03987]
- C1qc (107142147): complement C1q subcomponent subunit C [K03988]
- 107143751: complement C4-A [K03989]
- 107152133: complement C5-like isoform X1 [K03994]
- 107152134: complement C5-like [K03994]
- C6 (107146395): complement component 6 [K03995]
- C7 (107146398): complement component 7 [K03996]
- C8a (107141720): complement component 8 subunit alpha [K03997]
- C8b (107141718): complement component 8 subunit beta [K03998]
- C8g (107159181): complement component 8 subunit gamma [K03999]
- C9 (107151102): complement component 9 [K04000]
- Ifng (107140076): interferon gamma [K04687]
- Grin2a (107146628): glutamate receptor ionotropic, NMDA 2A [K05209]
- Grin2b (107152685): glutamate receptor ionotropic, NMDA 2B [K05210]
- Cd80 (107136290): T-lymphocyte activation antigen CD80 [K05412]
- Cd86 (107143249): T-lymphocyte activation antigen CD86 isoform X1 [K05413]
- Il10 (107140606): interleukin-10 [K05443]
- Actn1 (107146396): alpha-actinin-1 isoform X2 [K05699]
- Actn4 (107151490): alpha-actinin-4 isoform X3 [K05699]
- 107147461: low affinity immunoglobulin gamma Fc region receptor III-A-like isoform X1 [K06463]
- Cd28 (107138627): T-cell-specific surface glycoprotein CD28 isoform X2 [K06470]
- Fcgr2a (107147464): low affinity immunoglobulin gamma Fc region receptor II-a isoform X1 [K06472]
- Fcgr1a (107156629): high affinity immunoglobulin gamma Fc receptor I isoform X1 [K06498]
- 107143602: HLA class II histocompatibility antigen, DQ alpha 2 chain-like [K06752]
- 107143604: HLA class II histocompatibility antigen, DP beta 1 chain [K06752]
- 107143767: mamu class II histocompatibility antigen, DR alpha chain [K06752]
- 107143768: HLA class II histocompatibility antigen, DRB1 beta chain-like isoform X1 [K06752]
- 107143770: HLA class II histocompatibility antigen, DRB1 beta chain-like isoform X1 [K06752]
- 107143774: HLA class II histocompatibility antigen, DO beta chain-like isoform X1 [K06752]
- 107143780: HLA class II histocompatibility antigen, DM beta chain [K06752]
- 107143781: HLA class II histocompatibility antigen, DM alpha chain [K06752]
- 107143799: HLA class II histocompatibility antigen, DP alpha 1 chain isoform X1 [K06752]
- 107143800: HLA class II histocompatibility antigen, DO alpha chain isoform X1 [K06752]
- 107144062: HLA class II histocompatibility antigen, DQ beta 1 chain-like [K06752]
- Trim21 (107135577): E3 ubiquitin-protein ligase TRIM21 isoform X1 [K10651; EC 2.3.2.27]
- Snrpb (107139312): small nuclear ribonucleoprotein B and B' [K11086]
- 107142621: small nuclear ribonucleoprotein B and B' [K11086]
- Snrpd1 (107139595): small nuclear ribonucleoprotein D1 [K11087]
- 107139374: small nuclear ribonucleoprotein D3 [K11088]
- Snrpd3 (107154654): small nuclear ribonucleoprotein D3 [K11088]
- Ro60 (107147286): 60 kDa SS-A/Ro ribonucleoprotein [K11089]
- Ssb (107136910): lupus La protein [K11090]
- 107149354: histone H2B type 1-K [K11252]
- 107149355: histone H2B type 1-C/E/F/G/I [K11252]
- 107149356: histone H2B type 1-C/E/F/G/I [K11252]
- 107156861: histone H2B type 2-E isoform X1 [K11252]
- 107149347: histone H3 [K11253]
- 107157771: histone H3.3A [K11253]
- 125620284: histone H3 [K11253]
- 107156863: histone H4 [K11254]
- 125615615: histone H4 [K11254]
